A KEGG organism pathway
Organism: Bradysia coprophila (Eukaryotes > Animals > Insects > Diptera)
Genes are placed on KEGG's reference pathway by orthology. The organism may not use every step.

[Genes]
119084165: ATP-binding cassette sub-family A member 3-like [K05643]
119079456: ATP-binding cassette, subfamily A (ABC1), member 9 [K05651]
119073473: ATP-binding cassette, subfamily B (MDR/TAP), member 8 [K05655]
119074576: ATP-binding cassette, subfamily B (MDR/TAP), member 10 [K05657]
Mdr50 (119072324): ATP-dependent translocase ABCB1-like isoform X1 [K05658; EC 7.6.2.2]
119074845: ATP-dependent translocase ABCB1-like [K05658; EC 7.6.2.2]
Mdr65 (119075466): multidrug resistance protein homolog 65 isoform X1 [K05658; EC 7.6.2.2]
119075467: multidrug resistance protein homolog 65-like isoform X1 [K05658; EC 7.6.2.2]
ABCB7 (119083866): ATP-binding cassette, subfamily B (MDR/TAP), member 7 [K05662]
MRP (119066719): multidrug resistance-associated protein 1 isoform X1 [K05665; EC 7.6.2.3]
119075186: multidrug resistance-associated protein 1-like isoform X1 [K05665; EC 7.6.2.3]
119076661: multidrug resistance-associated protein 1-like isoform X1 [K05665; EC 7.6.2.3]
119079594: multidrug resistance-associated protein 1-like [K05665; EC 7.6.2.3]
119079595: multidrug resistance-associated protein 1-like [K05665; EC 7.6.2.3]
119083128: multidrug resistance-associated protein 1-like isoform X1 [K05665; EC 7.6.2.3]
119084802: multidrug resistance-associated protein 1-like isoform X1 [K05665; EC 7.6.2.3]
119069174: ATP-binding cassette, subfamily C (CFTR/MRP), member 12 [K05672]
Cftr (119077764): multidrug resistance-associated protein 4 [K05673]
119077828: multidrug resistance-associated protein 4-like [K05673]
119085158: ATP-binding cassette, subfamily C (CFTR/MRP), member 10 [K05674]
Abcd1 (119083567): ATP-binding cassette sub-family D member [K05676; EC 7.6.2.4]
Abcd3 (119070396): ATP-binding cassette sub-family D member 3 [K05677; EC 7.6.2.4]
119066671: ATP-binding cassette sub-family G member 1 [K05679]
E23 (119071165): ABC transporter G family member 14 [K05681]
119085249: ATP-binding cassette, subfamily G (WHITE), member 5 (sterolin 1) [K05683]
119068055: ATP-binding cassette, subfamily G (WHITE), member 8 (sterolin 2) [K05684]

The pathway described above: ABC transporters - Bradysia coprophila
KEGG pathway bcoo02010
Class: Environmental Information Processing > Membrane transport
